Organism: Diversispora epigaea. Proteins placed by automatic annotation (unreviewed entries).

Member: molybdopterin synthase (EC 2.8.1.12). Genes: Glove_152g29 (A0A397J294)
  2 [molybdopterin-synthase sulfur-carrier protein]-C-terminal-Gly-aminoethanethioate + cyclic pyranopterin phosphate + H2O = molybdopterin + 2 [molybdopterin-synthase sulfur-carrier protein]-C-terminal Gly-Gly + 2 H(+) [RHEA:26333]
Member: molybdopterin molybdotransferase (EC 2.10.1.1); molybdopterin adenylyltransferase (EC 2.7.7.75). Genes: Glove_104g49 (A0A397J9P6)
  adenylyl-molybdopterin + molybdate = Mo-molybdopterin + AMP + H(+) [RHEA:35047]
  molybdopterin + ATP + H(+) = adenylyl-molybdopterin + diphosphate [RHEA:31331]
Member: cyclic pyranopterin monophosphate synthase (EC 4.6.1.17); GTP 3',8-cyclase (EC 4.1.99.22). Genes: Glove_262g19 (A0A397IDA1)
  (8S)-3',8-cyclo-7,8-dihydroguanosine 5'-triphosphate = cyclic pyranopterin phosphate + diphosphate [RHEA:49580]
  GTP + AH2 + S-adenosyl-L-methionine = (8S)-3',8-cyclo-7,8-dihydroguanosine 5'-triphosphate + 5'-deoxyadenosine + L-methionine + A + H(+) [RHEA:49576]
Other members. Genes: Glove_134g196 (A0A397J6I0)

Pathway: molybdopterin biosynthesis (cofactor biosynthesis) in Diversispora epigaea.
